Nicotinate and nicotinamide metabolism - Bacteroides difficilis
KEGG pathway bds00760
Organism: Bacteroides difficilis (Prokaryotes > Bacteria > Bacteroidota > Bacteroides)
Derived from the reference map by orthology, which does not show that the pathway is active here.
Only part of this genome's gene assignments is listed here.
Class: Metabolism > Metabolism of cofactors and vitamins

NAD biosynthesis, aspartate => quinolinate => NAD (module M00115, partly present)
Step 1: L-Aspartate => Iminoaspartate. L-Aspartate + Oxygen <=> Iminoaspartate + Hydrogen peroxide (R00481, EC 1.4.3.16). Catalysed by L-aspartate oxidase: nadB (ACNOGP_04090).
Step 2: Iminoaspartate => Quinolinate. Quinolinate + 2 H2O + Orthophosphate <=> Iminoaspartate + Glycerone phosphate (R04292, EC 2.5.1.72). Catalysed by quinolinate synthase: nadA (ACNOGP_04255).
Step 3: Quinolinate => Nicotinate D-ribonucleotide. Nicotinate D-ribonucleotide + Diphosphate + CO2 <=> Quinolinate + 5-Phospho-alpha-D-ribose 1-diphosphate (R03348, EC 2.4.2.19). Catalysed by nicotinate-nucleotide pyrophosphorylase (carboxylating): nadC (ACNOGP_10560).
Step 4: Nicotinate D-ribonucleotide <=> Deamino-NAD+. ATP + Nicotinate D-ribonucleotide <=> Diphosphate + Deamino-NAD+ (R03005, EC 2.7.7.1, 2.7.7.18). Catalysed by nicotinamide-nucleotide adenylyltransferase: ACNOGP_15315; nicotinate-nucleotide adenylyltransferase: nadD (ACNOGP_21200).
Step 5: Deamino-NAD+ => NAD+. Reaction R00189 or R00257.

Further reactions
- Nicotinate D-ribonucleotide <=> Nicotinate. Nicotinate D-ribonucleotide + Diphosphate + ADP + Orthophosphate <=> Nicotinate + 5-Phospho-alpha-D-ribose 1-diphosphate + ATP + H2O + H+ (R01724, EC 6.3.4.21). Catalysed by nicotinate phosphoribosyltransferase: pncB (ACNOGP_20870).
- Nicotinate D-ribonucleotide => Nicotinate D-ribonucleoside. Nicotinate D-ribonucleotide + H2O <=> Nicotinate D-ribonucleoside + Orthophosphate (R03346, EC 3.1.3.5). Catalysed by 5'/3'-nucleotidase: surE (ACNOGP_08235).
- Deamino-NAD+ => Nicotinate D-ribonucleotide. Deamino-NAD+ + H2O <=> AMP + Nicotinate D-ribonucleotide (R03004, EC 3.6.1.22). Catalysed by NAD+ diphosphatase: nudC (ACNOGP_10650).
- NAD+ => Nicotinamide D-ribonucleotide. NAD+ + H2O <=> AMP + Nicotinamide D-ribonucleotide (R00103, EC 3.6.1.22). Catalysed by NAD+ diphosphatase: nudC.
- Nicotinamide D-ribonucleotide <=> NAD+. ATP + Nicotinamide D-ribonucleotide <=> Diphosphate + NAD+ (R00137, EC 2.7.7.1, 2.7.7.18). Catalysed by nicotinamide-nucleotide adenylyltransferase: ACNOGP_15315; nicotinate-nucleotide adenylyltransferase: nadD.
- Nicotinamide D-ribonucleotide => Nicotinamide-beta-riboside. Nicotinamide D-ribonucleotide + H2O <=> Nicotinamide-beta-riboside + Orthophosphate (R02323, EC 3.1.3.5). Catalysed by 5'/3'-nucleotidase: surE.
